Coenzyme metabolism > pyridoxalphosphate biosynthesis > salvage biosynthetic pathway
Beta vulgaris, MapMan bin assignment (PLAZA 5.0)

Identifier: 7.7.2
Parent bin: Coenzyme metabolism > pyridoxalphosphate biosynthesis
Child terms with annotated genes: Coenzyme metabolism > pyridoxalphosphate biosynthesis > salvage biosynthetic pathway > pyridoxal kinase (SNO1/SOS4) (1)

Coenzyme metabolism > pyridoxalphosphate biosynthesis > salvage biosynthetic pathway > pyridoxal kinase (SNO1/SOS4) (1):
EL10Ac2g04488
